Glutathione metabolism - Nocardiopsis alba
KEGG pathway nal00480
Organism: Nocardiopsis alba (Prokaryotes > Bacteria > Actinomycetota > Nocardiopsis)
The steps and any description are KEGG's general ones. This genome's genes are matched to them by orthology.
Only part of this genome's gene assignments is listed here.
Class: Metabolism > Metabolism of other amino acids

## Reactions
L-Glutamate => gamma-L-Glutamyl-L-cysteine. ATP + L-Glutamate + L-Cysteine <=> ADP + Orthophosphate + gamma-L-Glutamyl-L-cysteine (R00894, EC 6.3.2.2). Catalysed by glutamate---cysteine ligase: B005_3532; glutamate---cysteine ligase / carboxylate-amine ligase: B005_1122, B005_2271.
5-Oxoproline => L-Glutamate. ATP + 5-Oxoproline + 2 H2O <=> ADP + Orthophosphate + L-Glutamate (R00251, EC 3.5.2.9). Catalysed by 5-oxoprolinase (ATP-hydrolysing) subunit A: B005_0694.
Glutathione => Glutathione disulfide. Hydrogen peroxide + 2 Glutathione <=> Glutathione disulfide + 2 H2O (R00274, EC 1.11.1.9). Catalysed by glutathione peroxidase: B005_1169.
Glutathione => Cys-Gly + L-Glutamate. Glutathione + H2O <=> Cys-Gly + L-Glutamate (R00494, EC 3.4.19.13). Catalysed by gamma-glutamyltranspeptidase / glutathione hydrolase: B005_3488.
Cys-Gly => Glycine + L-Cysteine. Cys-Gly + H2O <=> L-Cysteine + Glycine (R00899, EC 3.4.11.1, 3.4.11.2). Catalysed by leucyl aminopeptidase: B005_1068; aminopeptidase N: pepN (B005_0521).
Glutathione + L-Amino acid => (5-L-Glutamyl)-L-amino acid + Cys-Gly. Glutathione + L-Amino acid <=> Cys-Gly + (5-L-Glutamyl)-L-amino acid (R01262, EC 2.3.2.2). Catalysed by gamma-glutamyltranspeptidase / glutathione hydrolase: B005_3488.
R-S-Glutathione => R-S-Cysteinylglycine + L-Glutamate. R-S-Glutathione + H2O <=> R-S-Cysteinylglycine + L-Glutamate (R03916, EC 2.3.2.2). Catalysed by gamma-glutamyltranspeptidase / glutathione hydrolase: B005_3488.
R-S-Cysteinylglycine => S-Substituted L-cysteine + Glycine. R-S-Cysteinylglycine + H2O <=> S-Substituted L-cysteine + Glycine (R04951, EC 3.4.11.1, 3.4.11.2). Catalysed by leucyl aminopeptidase: B005_1068; aminopeptidase N: pepN.
NADP+ => NADPH. Isocitrate + NADP+ <=> 2-Oxoglutarate + CO2 + NADPH + H+ (R00267, EC 1.1.1.42). Catalysed by isocitrate dehydrogenase: B005_1126.
NADP+ => NADPH. 6-Phospho-D-gluconate + NADP+ <=> D-Ribulose 5-phosphate + CO2 + NADPH + H+ (R01528, EC 1.1.1.44). Catalysed by 6-phosphogluconate dehydrogenase: gnd (B005_1964).
Putrescine => Spermidine. S-Adenosylmethioninamine + Putrescine <=> 5'-Methylthioadenosine + Spermidine (R01920, EC 2.5.1.16). Catalysed by spermidine synthase: B005_2770.
Cadaverine => Aminopropylcadaverine. S-Adenosylmethioninamine + Cadaverine <=> 5'-Methylthioadenosine + Aminopropylcadaverine (R08359, EC 2.5.1.16). Catalysed by spermidine synthase: B005_2770.
